# Glycolysis / Gluconeogenesis - Celeribacter baekdonensis
KEGG pathway cbak00010
Organism: Celeribacter baekdonensis (Prokaryotes > Bacteria > Alphaproteobacteria > Celeribacter)
Projected from a reference pathway through KEGG orthologs, so not all of it need apply to this organism.
Only part of this genome's gene assignments is listed here.
Class: Metabolism > Carbohydrate metabolism

Glycolysis is the process of converting glucose into pyruvate and generating small amounts of ATP (energy) and NADH (reducing power). It is a central pathway that produces important precursor metabolites: six-carbon compounds of glucose-6P and fructose-6P and three-carbon compounds of glycerone-P, glyceraldehyde-3P, glycerate-3P, phosphoenolpyruvate, and pyruvate. Acetyl-CoA, another important precursor metabolite, is produced by oxidative decarboxylation of pyruvate. When the enzyme genes of this pathway are examined in completely sequenced genomes, the reaction steps of three-carbon compounds from glycerone-P to pyruvate form a conserved core module, which is found in almost all organisms and which sometimes contains operon structures in bacterial genomes. Gluconeogenesis is a synthesis pathway of glucose from noncarbohydrate precursors. It is essentially a reversal of glycolysis with minor variations of alternative paths.

Gluconeogenesis, oxaloacetate => fructose-6P (module M00003, complete in this genome):
(1) Oxaloacetate => Phosphoenolpyruvate. ATP + Oxaloacetate <=> ADP + Phosphoenolpyruvate + CO2 (R00341, EC 4.1.1.49). Catalysed by phosphoenolpyruvate carboxykinase (ATP): DA792_15105.
(2) Phosphoenolpyruvate <=> 2-Phospho-D-glycerate. 2-Phospho-D-glycerate <=> Phosphoenolpyruvate + H2O (R00658, EC 4.2.1.11). Catalysed by enolase 1/2/3: DA792_06525.
(3) 2-Phospho-D-glycerate <=> 3-Phospho-D-glycerate (R01518, EC 5.4.2.12). Catalysed by 2,3-bisphosphoglycerate-independent phosphoglycerate mutase: DA792_17435.
(4) 3-Phospho-D-glycerate <=> 3-Phospho-D-glyceroyl phosphate. ATP + 3-Phospho-D-glycerate <=> ADP + 3-Phospho-D-glyceroyl phosphate (R01512, EC 2.7.2.3). Catalysed by phosphoglycerate kinase: pgk (DA792_06475).
(5) 3-Phospho-D-glyceroyl phosphate <=> D-Glyceraldehyde 3-phosphate. D-Glyceraldehyde 3-phosphate + Orthophosphate + NAD+ <=> 3-Phospho-D-glyceroyl phosphate + NADH + H+ (R01061, EC 1.2.1.12). Catalysed by glyceraldehyde 3-phosphate dehydrogenase (phosphorylating): gap (DA792_05065), gap (DA792_05070).
(6) D-Glyceraldehyde 3-phosphate <=> Glycerone phosphate (R01015, EC 5.3.1.1). Catalysed by triosephosphate isomerase (TIM): DA792_09390.
(7) Glycerone phosphate + D-Glyceraldehyde 3-phosphate <=> D-Fructose 1,6-bisphosphate. D-Fructose 1,6-bisphosphate <=> Glycerone phosphate + D-Glyceraldehyde 3-phosphate (R01068, EC 4.1.2.13). Catalysed by fructose-bisphosphate aldolase, class I: DA792_06470.
(8) D-Fructose 1,6-bisphosphate => D-Fructose 6-phosphate. D-Fructose 1,6-bisphosphate + H2O <=> D-Fructose 6-phosphate + Orthophosphate (R00762, EC 3.1.3.11). Catalysed by fructose-1,6-bisphosphatase II / sedoheptulose-1,7-bisphosphatase: glpX (DA792_04605).

Pyruvate oxidation, pyruvate => acetyl-CoA (module M00307, complete in this genome):
(1) Pyruvate + Thiamin diphosphate => 2-(alpha-Hydroxyethyl)thiamine diphosphate. Pyruvate + Thiamin diphosphate <=> 2-(alpha-Hydroxyethyl)thiamine diphosphate + CO2 (R00014, EC 1.2.4.1). Catalysed by pyruvate dehydrogenase E1 component subunit alpha: pdhA (DA792_06455); pyruvate dehydrogenase E1 component subunit beta: DA792_06450.
(2) 2-(alpha-Hydroxyethyl)thiamine diphosphate + Enzyme N6-(lipoyl)lysine <=> [Dihydrolipoyllysine-residue acetyltransferase] S-acetyldihydrolipoyllysine + Thiamin diphosphate (R03270, EC 1.2.4.1). Catalysed by pyruvate dehydrogenase E1 component subunit alpha: pdhA; pyruvate dehydrogenase E1 component subunit beta: DA792_06450.
(3) [Dihydrolipoyllysine-residue acetyltransferase] S-acetyldihydrolipoyllysine <=> Acetyl-CoA + Enzyme N6-(dihydrolipoyl)lysine. Acetyl-CoA + Enzyme N6-(dihydrolipoyl)lysine <=> CoA + [Dihydrolipoyllysine-residue acetyltransferase] S-acetyldihydrolipoyllysine (R02569, EC 2.3.1.12). Catalysed by pyruvate dehydrogenase E2 component (dihydrolipoyllysine-residue acetyltransferase): DA792_06445.
* Alternative to steps 1-3: Pyruvate => Acetyl-CoA. Pyruvate + CoA + NAD+ <=> Acetyl-CoA + CO2 + NADH + H+ (R00209, EC 1.2.1.104). Catalysed by pyruvate dehydrogenase E1 component subunit alpha: pdhA; pyruvate dehydrogenase E1 component subunit beta: DA792_06450; dihydrolipoyl dehydrogenase: lpdA (DA792_05345), lpdA (DA792_14180); pyruvate dehydrogenase E2 component (dihydrolipoyllysine-residue acetyltransferase): DA792_06445. Alternatively: 2 Reduced ferredoxin + Acetyl-CoA + CO2 + 2 H+ <=> 2 Oxidized ferredoxin + Pyruvate + CoA (R01196, EC 1.2.7.1). Catalysed by pyruvate-ferredoxin/flavodoxin oxidoreductase: nifJ (DA792_10405). Alternatively: Pyruvate + CoA + Oxidized flavodoxin <=> Acetyl-CoA + CO2 + Reduced flavodoxin (R10866, EC 1.2.8.1). Catalysed by pyruvate-ferredoxin/flavodoxin oxidoreductase: nifJ.
(4) Enzyme N6-(dihydrolipoyl)lysine <=> Enzyme N6-(lipoyl)lysine. Enzyme N6-(dihydrolipoyl)lysine + NAD+ <=> Enzyme N6-(lipoyl)lysine + NADH + H+ (R07618, EC 1.8.1.4). Catalysed by dihydrolipoyl dehydrogenase: lpdA.

Further reactions:
* Phosphoenolpyruvate => Pyruvate. ATP + Pyruvate <=> ADP + Phosphoenolpyruvate (R00200, EC 2.7.1.40). Catalysed by pyruvate kinase: DA792_09345, pyk (DA792_18795).
* Pyruvate <=> Phosphoenolpyruvate. ATP + Pyruvate + Orthophosphate <=> AMP + Phosphoenolpyruvate + Diphosphate (R00206, EC 2.7.9.1). Catalysed by pyruvate, orthophosphate dikinase: DA792_11695.
* Acetate => Acetyl-CoA. ATP + Acetate + CoA <=> AMP + Diphosphate + Acetyl-CoA (R00235, EC 6.2.1.1). Catalysed by acetyl-CoA synthetase: DA792_00735, acs (DA792_10245).
* Acetaldehyde <=> Acetate. Acetaldehyde + NAD+ + H2O <=> Acetate + NADH + H+ (R00710, EC 1.2.1.3). Catalysed by aldehyde dehydrogenase (NAD+): DA792_07775, DA792_20545.
* Acetaldehyde <=> Acetate. Acetaldehyde + NADP+ + H2O <=> Acetate + NADPH + H+ (R00711, EC 1.2.1.-). Catalysed by aldehyde dehydrogenase: DA792_18865.
* (S)-Lactate <=> Pyruvate. (S)-Lactate + NAD+ <=> Pyruvate + NADH + H+ (R00703, EC 1.1.1.27). Catalysed by L-lactate dehydrogenase: DA792_10905.
* Ethanol <=> Acetaldehyde. Ethanol + NAD+ <=> Acetaldehyde + NADH + H+ (R00754, EC 1.1.1.1). Catalysed by S-(hydroxymethyl)glutathione dehydrogenase / alcohol dehydrogenase: DA792_04940.
* Ethanol <=> Acetaldehyde. Ethanol + 2 Ferricytochrome c <=> 2 Ferrocytochrome c + Acetaldehyde + 2 H+ (R05198, EC 1.1.2.8). Catalysed by alcohol dehydrogenase (cytochrome c): DA792_04575.

Modules complete in this genome:
* Glycolysis, core module involving three-carbon compounds (M00002)
* Gluconeogenesis, oxaloacetate => fructose-6P (M00003)
* Pyruvate oxidation, pyruvate => acetyl-CoA (M00307)
